Target: Slc25a27
Organism: Rattus norvegicus (translated from human by orthology)
Evidence: text mining, prediction, high-throughput screens or automatic expansion of pathway diagrams; not curated as such by hand
Identifier: A6JJ30

Text-mined or predicted regulation:
Transcription factors without a cited paper, each regulates transcription of Slc25a27: A0A8I5ZMQ8, Ets1, Runx1 [PAZAR, DoRothEA confidence D]; Snapc4 [ReMap, DoRothEA confidence D]